Pathway: Chloroalkane and chloroalkene degradation - Arsenophonus nasoniae
KEGG pathway ans00625
Organism: Arsenophonus nasoniae (Prokaryotes > Bacteria > Enterobacteria > Arsenophonus)
The steps and any description are KEGG's general ones. This genome's genes are matched to them by orthology.
Class: Metabolism > Xenobiotics biodegradation and metabolism

## Reactions
trans-3-Chloro-2-propene-1-ol => trans-3-Chloroallyl aldehyde. trans-3-Chloro-2-propene-1-ol + NAD+ <=> trans-3-Chloroallyl aldehyde + NADH + H+ (R05233, EC 1.1.1.1). Catalysed by acetaldehyde dehydrogenase / alcohol dehydrogenase: adhE (ArsFIN_19930); alcohol dehydrogenase: adhB (ArsFIN_12510).
cis-3-Chloro-2-propene-1-ol => cis-3-Chloroallyl aldehyde. cis-3-Chloro-2-propene-1-ol + NAD+ <=> cis-3-Chloroallyl aldehyde + NADH + H+ (R05234, EC 1.1.1.1). Catalysed by acetaldehyde dehydrogenase / alcohol dehydrogenase: adhE; alcohol dehydrogenase: adhB.
